A KEGG organism pathway
Organism: Frankliniella occidentalis (western flower thrips) (Eukaryotes > Animals > Insects > other Insecta)
Derived from the reference map by orthology, which does not show that the pathway is active here.

[Reactions]
- (Glc)3 (GlcNAc)2 (Man)9 (PP-Dol)1 + Protein asparagine => Dolichyl diphosphate + (Glc)3 (GlcNAc)2 (Man)9 (Asn)1. Protein asparagine + G00008 <=> Dolichyl diphosphate + G00009 (R05976, EC 2.4.99.18). Catalysed by dolichyl-diphosphooligosaccharide---protein glycosyltransferase subunit 4: 113209751; dolichyl-diphosphooligosaccharide---protein glycosyltransferase subunit 1 (ribophorin I): 113207639; dolichyl-diphosphooligosaccharide---protein glycosyltransferase subunit 2 (ribophorin II): OstDelta (113208708); dolichyl-diphosphooligosaccharide---protein glycosyltransferase subunit DAD1/OST2: Dad1 (113213526); dolichyl-diphosphooligosaccharide---protein glycosyltransferase subunit DDOST/WBP1: Ost48 (113212978); dolichyl-diphosphooligosaccharide---protein glycosyltransferase subunit MAGT1/TUSC3: Ostgamma (113209604); oligosaccharyltransferase complex subunit OSTC: 113213300; transmembrane protein 258: kud (113209289); dolichyl-diphosphooligosaccharide--protein glycosyltransferase subunit KCP2: 113202730.
- (GlcNAc)2 (Man)9 (Asn)1 => (GlcNAc)2 (Man)8 (Asn)1. H2O + G00011 <=> D-Mannose + G10694 (R06722, EC 3.2.1.209). Catalysed by endoplasmic reticulum Man9GlcNAc2 1,2-alpha-mannosidase: alpha-Man-Ib (113217995).
- (GlcNAc)2 (Man)8 (Asn)1 => (GlcNAc)2 (Man)5 (Asn)1. G10694 + 3 H2O <=> G00012 + 3 D-Mannose (R12479, EC 3.2.1.113). Catalysed by mannosyl-oligosaccharide alpha-1,2-mannosidase: alpha-Man-Ia (113211739).
- (GlcNAc)2 (Man)5 (Asn)1 => (GlcNAc)3 (Man)5 (Asn)1. UDP-N-acetyl-D-glucosamine + G00012 <=> UDP + G00013 (R05983, EC 2.4.1.101). Catalysed by alpha-1,3-mannosyl-glycoprotein beta-1,2-N-acetylglucosaminyltransferase: 113213041.
- (GlcNAc)3 (Man)5 (Asn)1 => (GlcNAc)3 (Man)3 (Asn)1. G00013 + 2 H2O <=> G00014 + 2 alpha-D-Mannose (R05984, EC 3.2.1.114). Catalysed by alpha-mannosidase II: 113214831.
- (GlcNAc)3 (Man)3 (Asn)1 => (GlcNAc)4 (Man)3 (Asn)1. UDP-N-acetyl-D-glucosamine + G00014 <=> UDP + G00015 (R05985, EC 2.4.1.143). Catalysed by alpha-1,6-mannosyl-glycoprotein beta-1,2-N-acetylglucosaminyltransferase: Mgat2 (113204275).
- (GlcNAc)4 (Man)3 (Asn)1 => Core fucose. GDP-L-fucose + G00015 <=> GDP + Core fucose (R05988, EC 2.4.1.68). Catalysed by glycoprotein 6-alpha-L-fucosyltransferase: FucT6 (113207747).
- (GlcNAc)4 (Man)3 (Xyl)1 (Asn)1 => (GlcNAc)4 (LFuc)1 (Man)3 (Xyl)1 (Asn)1. GDP-L-fucose + G00179 <=> GDP + G13056 (R09318, EC 2.4.1.214). Catalysed by glycoprotein 3-alpha-L-fucosyltransferase: FucTA (113206592).
- (GlcNAc)3 (Man)3 (Asn)1 => (GlcNAc)3 (LFuc)1 (Man)3 (Asn)1. GDP-L-fucose + G00014 <=> GDP + G10770 (R09319, EC 2.4.1.68). Catalysed by glycoprotein 6-alpha-L-fucosyltransferase: FucT6.
- (Gal)1 (GlcNAc)3 (LFuc)1 (Man)3 (Asn)1 => (Gal)1 (GlcNAc)2 (LFuc)1 (Man)3 (Asn)1. G13057 + H2O <=> N-Acetyl-D-glucosamine + G13058 (R09323, EC 3.2.1.52). Catalysed by hexosaminidase: 113214028.
- (GlcNAc)3 (LFuc)1 (Man)3 (Asn)1 => (GlcNAc)3 (LFuc)2 (Man)3. GDP-L-fucose + G10770 <=> GDP + G05477 (R11318, EC 2.4.1.214). Catalysed by glycoprotein 3-alpha-L-fucosyltransferase: FucTA.
- UDP-N-acetyl-D-glucosamine + N-Acetyl-D-glucosaminyldiphosphodolichol <=> UDP + N,N'-Chitobiosyldiphosphodolichol (R05970, EC 2.4.1.141). Catalysed by beta-1,4-N-acetylglucosaminyltransferase: Alg14 (113207491).
- GDP-D-mannose + N,N'-Chitobiosyldiphosphodolichol <=> GDP + G00003 (R05972, EC 2.4.1.142). Catalysed by beta-1,4-mannosyltransferase: Alg1 (113208595).
- GDP-D-mannose + G00003 <=> GDP + G00004 (R05973, EC 2.4.1.132). Catalysed by alpha-1,3/alpha-1,6-mannosyltransferase: Alg2 (113210664).
- G00005 + GDP-D-mannose <=> G10526 + GDP (R06127, EC 2.4.1.131). Catalysed by alpha-1,2-mannosyltransferase: Alg11 (113208806).
- G10526 + GDP-D-mannose <=> G00006 + GDP (R06128, EC 2.4.1.131). Catalysed by alpha-1,2-mannosyltransferase: Alg11.
- GDP-D-mannose + G00004 <=> GDP + G00005 (R06238, EC 2.4.1.257). Catalysed by alpha-1,3/alpha-1,6-mannosyltransferase: Alg2.
- Dolichyl phosphate D-mannose + G00006 <=> Dolichyl phosphate + G10595 (R06258, EC 2.4.1.258). Catalysed by alpha-1,3-mannosyltransferase: Alg3 (113202432).
- Dolichyl phosphate D-mannose + G10597 <=> Dolichyl phosphate + G00007 (R06261, EC 2.4.1.261). Catalysed by alpha-1,2-mannosyltransferase: Alg9 (113210652).

[Interactions and regulation (reference wiring, genes placed by orthology)]
- alpha-Man-Ib is linked to alpha-Man-Ia (relation type not given).
- alpha-Man-Ia is linked to 113213041 [MGAT1] (relation type not given).
- 113213041 [MGAT1] is linked to 113214831 [MAN2] (relation type not given).
- 113214831 [MAN2] is linked to Mgat2 (relation type not given).
- FucTA is linked to Hexo1/113207947 [HEXA_B] (relation type not given).

[Other genes on the map]
- Hexo1 (113205211): chitooligosaccharidolytic beta-N-acetylglucosaminidase [K12373; EC 3.2.1.52]
- 113207947: beta-hexosaminidase subunit beta-like [K12373; EC 3.2.1.52]

Name of this pathway: Various types of N-glycan biosynthesis - Frankliniella occidentalis (western flower thrips)
KEGG pathway foc00513
Class: Metabolism > Glycan biosynthesis and metabolism

[Modules complete in this genome]
- N-glycosylation by oligosaccharyltransferase (M00072)
